AGORA2 Lactobacillus gasseri ERR1204024: Pyruvate metabolism
Organism: Lactobacillus gasseri ERR1204024
12 reactions and 15 genes.
Reactions are grouped by the subsystem they have in other AGORA2 strains.

reaction | equation | compartment | EC | gene rule | PMID
acetaldehyde dehydrogenase (acetylating) | Acetaldehyde + CoA + NAD+ ⇌ Acetyl-CoA + H+ + NADH | cytoplasm | 1.2.1.10 | ERR1204024.contigs.RAST.CDS.95 | -
phosphotransacetylase | Acetyl-CoA + phosphate ⇌ Acetyl phosphate + CoA | cytoplasm | 2.3.1.8 | ERR1204024.contigs.RAST.CDS.775 | -
acetate kinase | Acetate + ATP ⇌ Acetyl phosphate + ADP | cytoplasm | 2.7.2.1 | ERR1204024.contigs.RAST.CDS.167 or ERR1204024.contigs.RAST.CDS.747 | -
alcohol dehydrogenase (glycerol) | D-Glyceraldehyde + H+ + NADH ⇌ Glycerol + NAD+ | cytoplasm | 1.1.1.1 | ERR1204024.contigs.RAST.CDS.95 or ERR1204024.contigs.RAST.CDS.44 or ERR1204024.contigs.RAST.CDS.944 or ERR1204024.contigs.RAST.CDS.613 or ERR1204024.contigs.RAST.CDS.97 | -
D-Lactate dehydrogenase irreversible | 2 Ferricytochrome c + D-lactate → 2 Ferrocytochrome C + 2 H+ + Pyruvate | cytoplasm | 1.1.2.4, 1.1.2.5 | ERR1204024.contigs.RAST.CDS.1617 | -
D-Lactate Dehydrogenase | D-lactate + NAD+ ⇌ H+ + NADH + Pyruvate | cytoplasm | 1.1.1.28 | ERR1204024.contigs.RAST.CDS.1617 | -
pyruvate oxidase | H+ + O2 + phosphate + Pyruvate → Acetyl phosphate + CO2 + Hydrogen peroxide | cytoplasm | 1.2.3.3 | ERR1204024.contigs.RAST.CDS.1572 | -
D-lactate dehydrogenase | D-lactate + Ubiquinone-8 → Pyruvate + Ubiquinol-8 | cytoplasm | 1.1.2.4 | ERR1204024.contigs.RAST.CDS.1617 | -
L-Lactate dehydrogenase, irreversible | 2 Ferricytochrome c + L-lactate → 2 Ferrocytochrome C + 2 H+ + Pyruvate | cytoplasm | - | ERR1204024.contigs.RAST.CDS.1839 or ERR1204024.contigs.RAST.CDS.1246 or ERR1204024.contigs.RAST.CDS.1540 or ERR1204024.contigs.RAST.CDS.579 | -
L-Lactate dehydrogenase (ubiquinone) | L-lactate + Ubiquinone-8 → Pyruvate + Ubiquinol-8 | cytoplasm | 1.1.2.3 | ERR1204024.contigs.RAST.CDS.1839 or ERR1204024.contigs.RAST.CDS.1540 or ERR1204024.contigs.RAST.CDS.1246 or ERR1204024.contigs.RAST.CDS.579 | -
L-Lactate dehydrogenase (menaquinone) | L-lactate + Menaquinone 8 → Menaquinol 8 + Pyruvate | cytoplasm | 1.1.2.3 | ERR1204024.contigs.RAST.CDS.1839 or ERR1204024.contigs.RAST.CDS.579 or ERR1204024.contigs.RAST.CDS.1246 or ERR1204024.contigs.RAST.CDS.1540 | -
phosphoenolpyruvate carboxylase, reversible | H+ + Oxaloacetate + phosphate ⇌ CO2 + H2O + Phosphoenolpyruvate | cytoplasm | 4.1.1.31 | ERR1204024.contigs.RAST.CDS.1301 | -

Genes: ERR1204024.contigs.RAST.CDS.95, ERR1204024.contigs.RAST.CDS.167, ERR1204024.contigs.RAST.CDS.747, ERR1204024.contigs.RAST.CDS.44, ERR1204024.contigs.RAST.CDS.944, ERR1204024.contigs.RAST.CDS.613, ERR1204024.contigs.RAST.CDS.97, ERR1204024.contigs.RAST.CDS.1617, ERR1204024.contigs.RAST.CDS.1839, ERR1204024.contigs.RAST.CDS.1246, ERR1204024.contigs.RAST.CDS.1540, ERR1204024.contigs.RAST.CDS.579, ERR1204024.contigs.RAST.CDS.1301, ERR1204024.contigs.RAST.CDS.775, ERR1204024.contigs.RAST.CDS.1572